A KEGG organism pathway
Organism: Colobus angolensis palliatus (Angola colobus) (Eukaryotes > Animals > Mammals > Primates)
Genes are placed on KEGG's reference pathway by orthology. The organism may not use every step.

[Interactions and regulation (reference wiring, genes placed by orthology)]
  L-Glutamate activates GRM2/GRM3.
  GRM2/GRM3 activates GNAI1/GNAI2/GNAI3.
  GNAI1/GNAI2/GNAI3 inhibits ADCY5.
  ADCY5 activates 3',5'-Cyclic AMP.
  3',5'-Cyclic AMP activates PRKACG/PRKACA/PRKACB.
  Dopamine activates DRD1 and DRD2.
  DRD2 activates GNAI1/GNAI2/GNAI3.
  DRD1 activates 105506399 [GNAS]/105506400 [GNAS].
  105506399 [GNAS]/105506400 [GNAS] activates ADCY5.
  Cocaine (USP) inhibits SLC6A3.
  PRKACG/PRKACA/PRKACB activates CREB1 group (CREB1, ATF2, ATF4, CREB3L4, CREB3L2, CREB3L3, CREB3, CREB3L1, CREB5, ATF6B).
  CREB1 group induces expression of PDYN and BDNF.
  GPSM1 inhibits GNAI1/GNAI2/GNAI3.
  RGS9 inhibits GNAI1/GNAI2/GNAI3.
  GRIN1 group (GRIN1, GRIN2A, GRIN2B, GRIN2C, GRIN2D, GRIN3A) binds DLG4.
  CDK5R1 binds CDK5.
  CDK5 activates DLG4 and PPP1R1B by phosphorylation.
  PPP1R1B inhibits PRKACG/PRKACA/PRKACB.
  The complex of JUN + FOSB induces expression of GRIA2, NFKB1/RELA and CDK5.

[Genes]
  MAOA (105509431): amine oxidase [flavin-containing] A isoform X1 [K00274; EC 1.4.3.4]
  MAOB (105509432): amine oxidase [flavin-containing] B isoform X1 [K00274; EC 1.4.3.4]
  TH (105503232): tyrosine 3-monooxygenase isoform X1 [K00501; EC 1.14.16.2]
  DDC (105515691): aromatic-L-amino-acid decarboxylase isoform X1 [K01593; EC 4.1.1.28, 4.1.1.105]
  CDK5 (105511330): cyclin-dependent-like kinase 5 [K02090; EC 2.7.11.22]
  NFKB1 (105512675): nuclear factor NF-kappa-B p105 subunit [K02580]
  DRD1 (105515094): dopamine receptor D1 [K04144]
  DRD2 (105501039): dopamine receptor D2 [K04145]
  PRKACG (105516624): cAMP-dependent protein kinase catalytic subunit gamma [K04345; EC 2.7.11.11]
  PRKACA (105519745): cAMP-dependent protein kinase catalytic subunit alpha isoform X1 [K04345; EC 2.7.11.11]
  PRKACB (105521806): cAMP-dependent protein kinase catalytic subunit beta isoform X1 [K04345; EC 2.7.11.11]
  BDNF (105507710): brain-derived neurotrophic factor isoform X1 [K04355]
  ATF4 (105527761): cyclic AMP-dependent transcription factor ATF-4 isoform X1 [K04374]
  JUN (105511418): transcription factor AP-1 [K04448]
  ATF2 (105513158): cyclic AMP-dependent transcription factor ATF-2 isoform X1 [K04450]
  GRM2 (105509652): metabotropic glutamate receptor 2 [K04605]
  GRM3 (105501666): metabotropic glutamate receptor 3 [K04606]
  GNAI1 (105501681): guanine nucleotide-binding protein G(i) subunit alpha-1 [K04630]
  GNAI2 (105509681): guanine nucleotide-binding protein G(i) subunit alpha-2 isoform X1 [K04630]
  GNAI3 (105516095): guanine nucleotide-binding protein G(k) subunit alpha [K04630]
  105506399: neuroendocrine secretory protein 55 [K04632]
  105506400: guanine nucleotide-binding protein G(s) subunit alpha isoform X1 [K04632]
  RELA (105512156): transcription factor p65 [K04735]
  SLC6A3 (105519692): solute carrier family 6 (neurotransmitter transporter, dopamine) member 3 [K05036]
  GRIA2 (105524448): glutamate receptor 2 [K05198]
  GRIN1 (105522794): glutamate receptor ionotropic, NMDA 1 [K05208]
  GRIN2A (105525666): glutamate receptor ionotropic, NMDA 2A isoform X1 [K05209]
  GRIN2B (105520401): glutamate receptor ionotropic, NMDA 2B [K05210]
  GRIN2C (105504901): glutamate receptor ionotropic, NMDA 2C [K05211]
  GRIN2D (105514888): glutamate receptor ionotropic, NMDA 2D [K05212]
  GRIN3A (105518143): glutamate receptor ionotropic, NMDA 3A [K05213]
  CREB1 (105517357): cyclic AMP-responsive element-binding protein 1 isoform X1 [K05870]
  ADCY5 (105517990): adenylate cyclase type 5 isoform X1 [K08045; EC 4.6.1.1]
  SLC18A2 (105501765): MFS transporter, DHA1 family, solute carrier family 18 (vesicular amine transporter), member A1/2 [K08155]
  SLC18A1 (105510160): MFS transporter, DHA1 family, solute carrier family 18 (vesicular amine transporter), member A1/2 [K08155]
  FOSB (105526888): protein FosB [K09029]
  CREB5 (105509398): cyclic AMP-responsive element-binding protein 5 isoform X1 [K09047]
  CREB3L4 (105501991): cyclic AMP-responsive element-binding protein 3-like protein 4 isoform X1 [K09048]
  CREB3L2 (105511389): cyclic AMP-responsive element-binding protein 3-like protein 2 [K09048]
  CREB3L3 (105512935): cyclic AMP-responsive element-binding protein 3-like protein 3 [K09048]
  CREB3 (105517772): cyclic AMP-responsive element-binding protein 3 [K09048]
  CREB3L1 (105527110): cyclic AMP-responsive element-binding protein 3-like protein 1 [K09048]
  ATF6B (105513814): cyclic AMP-dependent transcription factor ATF-6 beta [K09049]
  CDK5R1 (105508736): cyclin-dependent kinase 5 activator 1 isoform X1 [K11716]
  DLG4 (105523589): disks large homolog 4 isoform X1 [K11828]
  RGS9 (105511437): regulator of G-protein signaling 9 [K13765]
  PPP1R1B (105503126): protein phosphatase 1 regulatory subunit 1B [K15494]
  GPSM1 (105522714): G-protein signaling modulator 1 [K15839]
  PDYN (105512771): proenkephalin B (prodynorphin) [K15840]

Name of this pathway: Cocaine addiction - Colobus angolensis palliatus (Angola colobus)
KEGG pathway cang05030
Class: Human Diseases > Substance dependence
